Phytohormone action > abscisic acid > perception and signalling > receptor activities > cytoplasm-localized receptor complex > receptor component PYL/RCAR
Lupinus albus, MapMan bin assignment (PLAZA 5.0)

Identifier: 11.1.2.1.1.1
Parent bin: Phytohormone action > abscisic acid > perception and signalling > receptor activities > cytoplasm-localized receptor complex

Genes assigned to this bin (9):
Lalb_Chr05g0216101 Lalb_Chr07g0191111 Lalb_Chr09g0325691 Lalb_Chr10g0100411 Lalb_Chr11g0066631 Lalb_Chr11g0075081 Lalb_Chr17g0342501 Lalb_Chr17g0346911 Lalb_Chr24g0399641
